Malonyl-CoA biosynthesis in Streptomyces antnestii

Class: Lipid metabolism. Proteins placed by automatic annotation (unreviewed entries).

Sub-pathway: malonyl-CoA from acetyl-CoA
Step 1 of 1: acetyl-CoA carboxytransferase (EC 2.1.3.15). Genes: EOT10_10670 (A0A437PUY0)
  N(6)-carboxybiotinyl-L-lysyl-[protein] + acetyl-CoA = N(6)-biotinyl-L-lysyl-[protein] + malonyl-CoA [RHEA:54728]
